A KEGG organism pathway
Organism: Pseudoleptotrichia goodfellowii (Prokaryotes > Bacteria > Fusobacteriota > Pseudoleptotrichia)
The steps and any description are KEGG's general ones. This genome's genes are matched to them by orthology.

Reaction sequence 1
Step 1: L-Serine => O-Acetyl-L-serine. L-Serine + Acetyl-CoA <=> O-Acetyl-L-serine + CoA (R00586, EC 2.3.1.30). Catalysed by serine O-acetyltransferase: JCM16774_0092.
Step 2: O-Acetyl-L-serine + Hydrogen sulfide => L-Cysteine. O-Acetyl-L-serine + Hydrogen sulfide <=> L-Cysteine + Acetate (R00897, EC 2.5.1.47). Catalysed by cysteine synthase: JCM16774_0093.

Further reactions
- 3'-Phosphoadenylyl sulfate => Adenylyl sulfate. 3'-Phosphoadenylyl sulfate + H2O <=> Adenylyl sulfate + Orthophosphate (R00508, EC 3.1.3.7). Catalysed by bifunctional oligoribonuclease and PAP phosphatase NrnA: JCM16774_0720.
- L-Homoserine => O-Succinyl-L-homoserine. Succinyl-CoA + L-Homoserine <=> CoA + O-Succinyl-L-homoserine (R01777, EC 2.3.1.46). Catalysed by homoserine O-succinyltransferase/O-acetyltransferase: JCM16774_1552.

The pathway described above: Sulfur metabolism - Pseudoleptotrichia goodfellowii
KEGG pathway lgo00920
Class: Metabolism > Energy metabolism

Modules complete in this genome
- Cysteine biosynthesis, serine => cysteine (M00021)
